Sost
Organism: Mus musculus (translated from human by orthology)
Evidence: text mining, prediction, high-throughput screens or automatic expansion of pathway diagrams; not curated as such by hand
Identifier: Q99P68
Protein name: Sclerostin

Text-mined or predicted regulation:
1. Hey1 induces transcription of Sost [ExTRI; PMID 21890009]
2. Hif1a (Hypoxia-inducible factor 1-alpha) induces transcription of Sost [ExTRI; PMID 23776575]
3. Smad9 (SMAD family member 9) induces transcription of Sost [ExTRI; PMID 21890009]
4. Sp7 (Transcription factor Sp7) induces transcription of Sost [ExTRI, GEREDB; PMID 20816666]
5. Transcription factors without a cited paper, each regulates transcription of Sost: Ctcf, Rad21 [ENCODE-proximal]; Egr1, Esr1, Ets1, Fos, Foxp1, Prdm14, Tfap2c [PAZAR, DoRothEA confidence D]